Amino sugar and nucleotide sugar metabolism in Collinsella vaginalis
Subsystem of 1870987.3 (emmamglass/ProbioticsAndWomensHealth), a genome-scale metabolic model of Collinsella vaginalis. It holds 14 reactions and 16 genes.
The model file names no subsystems; reactions are grouped by the subsystem or pathway that their identifiers have in BiGG, VMH, KEGG or MetaCyc, so a group may be only a fragment of its pathway.
Identifiers like gau:GAU_2004 are KEGG genes, often of other species, which seem to stand in for this genome's matching genes.

reaction | equation | compartment | EC | gene rule | PMID
rxn31936_c: Atp:D-Glucosamine 6-Phosphotransferase | GLUM + ATP <-> ADP + D-Glucosamine phosphate + H+ | cytosol | 2.7.1.1, 2.7.1.8 | gau:GAU_2004 | -
rxn15061_c: D-Glucosamine-6-Phosphate Aminohydrolase (Ketol Isomerizing) | H2O + D-Glucosamine phosphate <-> 6-O-phosphonato-beta-D-fructofuranose + NH3 | cytosol | 3.5.99.6 | caer:CSV91_09625 or pcat:Pcatena_02090 | -
rxn32450_c: Phosphoglucosamine Mutase | D-Glucosamine phosphate <-> D-Glucosamine1-phosphate | cytosol | 5.4.2.10 | caer:CSV91_09615 | -
rxn30020_c: Glucosamine-1-Phosphate N-Acetyltransferase | Acetyl-CoA + D-Glucosamine1-phosphate -> CoA + H+ + N-Acetyl-D-glucosamine1-phosphate | cytosol | 2.3.1.157 | caer:CSV91_07920 | -
rxn30068_c: Udp-N-Acetylglucosamine Diphosphorylase | N-Acetyl-D-glucosamine1-phosphate + UTP <-> PPi + UDP-N-acetylglucosamine | cytosol | 2.7.7.23 | caer:CSV91_07920 | -
rxn00461_c: Phosphoenolpyruvate:Udp-N-Acetyl-D-Glucosamine 1-Carboxyvinyl-Transferase | UDP-N-acetylglucosamine + Phosphoenolpyruvate -> UDP-N-acetylglucosamine enolpyruvate + Phosphate | cytosol | 2.5.1.7 | caer:CSV91_06940 or bcv:Bcav_3260 | -
rxn02285_c: UDP-N-acetylmuramate:NADP+ oxidoreductase | NADP + UDP-MurNAc <-> NADPH + H+ + UDP-N-acetylglucosamine enolpyruvate | cytosol | 1.1.1.158, 1.3.1.98 | caer:CSV91_01555 or caer:CSV91_06775 | -
rxn02284_c: UDP-N-acetylmuramate:NADP+ oxidoreductase | UDP-MurNAc + NAD <-> NADH + H+ + UDP-N-acetylglucosamine enolpyruvate | cytosol | 1.1.1.158, 1.3.1.98 | caer:CSV91_01555 or caer:CSV91_06775 | -
rxn00297_c: UDP-N-acetyl-D-glucosamine 2-epimerase | UDP-N-acetylglucosamine <-> UDP-N-acetyl-D-mannosamine | cytosol | 5.1.3.14 | - | -
rxn01484_c: N-Acetyl-D-glucosamine-6-phosphate amidohydrolase | N-Acetyl-D-glucosamine 6-phosphate + H2O <-> Acetate + D-Glucosamine phosphate | cytosol | 3.5.1.25 | fpla:A4U99_01125 or cgo:Corgl_0410 | -
rxn15005_c: chitobiose N-acetylglucosaminohydrolase | Chitobiose + H2O <-> 2 N-Acetyl-beta-D-glucosamine | cytosol | 3.2.1.52 | ssa:SSA_1065 | -
rxn15746_c: Protein-N(pai)-phosphohistidine:sugar N(pai)-phosphotransferase | N-Acetylmuramate + Protein N-pros-phosphohistidine <-> Protein histidine + 2-acetamido-3-O-[(1R)-1-carboxylatoethyl]-2-deoxy-6-O-phosphonato-beta-D-glucopyranose | cytosol | 2.7.1.69 | cgo:Corgl_1424 or apv:Apar_0904 | -
rxn15745_c: N-Acetylmuramate 6-Phosphate Hydro-Lyase (N-Acetyl-D-Glucosamine 6-Phosphate Forming) | 2-acetamido-3-O-[(1R)-1-carboxylatoethyl]-2-deoxy-6-O-phosphonato-beta-D-glucopyranose + H2O <-> D-Lactate + N-Acetyl-D-glucosamine 6-phosphate | cytosol | 4.2.1.126 | apv:Apar_1199 | -
rxn01506_c: N-Acetyl-D-glucosamine 6-phosphate 2-epimerase | N-Acetyl-D-glucosamine 6-phosphate <-> N-Acetylmannosamine 6-phosphate | cytosol | 5.1.3.9 | caer:CSV91_00860 | -